Adenosylcobalamin biosynthesis in Ectopseudomonas guguanensis

Class: Cofactor biosynthesis. Proteins placed by automatic annotation (unreviewed entries).

Sub-pathway: precorrin-2 from uroporphyrinogen III
Step 1 of 1: uroporphyrinogen-III C-methyltransferase (EC 2.1.1.107); precorrin-2 dehydrogenase (EC 1.3.1.76); sirohydrochlorin ferrochelatase (EC 4.99.1.4). Genes: cysG (SAMN05216213_103383, A0A1H0S0J9)
  uroporphyrinogen III + 2 S-adenosyl-L-methionine = precorrin-2 + 2 S-adenosyl-L-homocysteine + H(+) [RHEA:32459]
  precorrin-2 + NAD(+) = sirohydrochlorin + NADH + 2 H(+) [RHEA:15613]
  siroheme + 2 H(+) = sirohydrochlorin + Fe(2+) [RHEA:24360]

Sub-pathway: cob(II)yrinate a,c-diamide from precorrin-2 (aerobic route)
Step 9 of 10: hydrogenobyrinic acid a,c-diamide synthase (glutamine-hydrolyzing) (EC 6.3.5.9). Genes: cobB (SAMN05216213_10157, A0A1H0JKN5)
  hydrogenobyrinate + 2 L-glutamine + 2 ATP + 2 H2O = hydrogenobyrinate a,c-diamide + 2 L-glutamate + 2 ADP + 2 phosphate + 2 H(+) [RHEA:12544]

Sub-pathway: adenosylcobalamin from cob(II)yrinate a,c-diamide
Step 2 of 7: corrinoid adenosyltransferase (EC 2.5.1.17). Genes: SAMN05216213_10158 (A0A1H0JKP6)
  2 cob(II)yrinate a,c diamide + reduced [electron-transfer flavoprotein] + 2 ATP = 2 adenosylcob(III)yrinate a,c-diamide + 2 triphosphate + oxidized [electron-transfer flavoprotein] + 3 H(+) [RHEA:11528]
  2 cob(II)alamin + reduced [electron-transfer flavoprotein] + 2 ATP = 2 adenosylcob(III)alamin + 2 triphosphate + oxidized [electron-transfer flavoprotein] + 3 H(+) [RHEA:28671]
Step 2 of 7: corrinoid adenosyltransferase (EC 2.5.1.17). Genes: SAMN05216213_102120 (A0A1H0MKX2)
  2 cob(II)alamin + reduced [electron-transfer flavoprotein] + 2 ATP = 2 adenosylcob(III)alamin + 2 triphosphate + oxidized [electron-transfer flavoprotein] + 3 H(+) [RHEA:28671]
  2 cob(II)yrinate a,c diamide + reduced [electron-transfer flavoprotein] + 2 ATP = 2 adenosylcob(III)yrinate a,c-diamide + 2 triphosphate + oxidized [electron-transfer flavoprotein] + 3 H(+) [RHEA:11528]
Step 5 of 7: adenosylcobinamide-phosphate guanylyltransferase (EC 2.7.7.62); adenosylcobinamide kinase (EC 2.7.1.156). Genes: SAMN05216213_10152 (A0A1H0JK06)
  adenosylcob(III)inamide phosphate + GTP + H(+) = adenosylcob(III)inamide-GDP + diphosphate [RHEA:22712]
  adenosylcob(III)inamide + ATP = adenosylcob(III)inamide phosphate + ADP + H(+) [RHEA:15769]
  adenosylcob(III)inamide + GTP = adenosylcob(III)inamide phosphate + GDP + H(+) [RHEA:15765]
Step 7 of 7: adenosylcobinamide-GDP ribazoletransferase (EC 2.7.8.26). Genes: cobS (SAMN05216213_10149, A0A1H0JJM2)
  alpha-ribazole + adenosylcob(III)inamide-GDP = adenosylcob(III)alamin + GMP + H(+) [RHEA:16049]
  alpha-ribazole 5'-phosphate + adenosylcob(III)inamide-GDP = adenosylcob(III)alamin 5'-phosphate + GMP + H(+) [RHEA:23560]

Not placed at a step:
Member: threonine-phosphate decarboxylase (EC 4.1.1.81). Genes: SAMN05216213_10154 (A0A1H0JK96)
  O-phospho-L-threonine + H(+) = (R)-1-aminopropan-2-yl phosphate + CO2 [RHEA:11492]
Other members. Genes: cobD (SAMN05216213_10155, A0A1H0JL96), cobQ (SAMN05216213_10153, A0A1H0JLA8), SAMN05216213_108171 (A0A1H0WYL4), SAMN05216213_108188 (A0A1H0WYR3), SAMN05216213_108187 (A0A1H0WYT4), SAMN05216213_108192 (A0A1H0WYU9), SAMN05216213_108193 (A0A1H0WZL7), SAMN05216213_108189 (A0A1H0X067)
